A KEGG organism pathway
Organism: Cronobacter sakazakii ES15 (Prokaryotes > Bacteria > Enterobacteria > Cronobacter)
Projected from a reference pathway through KEGG orthologs, so not all of it need apply to this organism.

[Genes]
* nudH (ES15_0745): dinucleoside polyphosphate hydrolase [K08311; EC 3.6.1.-]
* rne (ES15_2402): ribonuclease E [K08300; EC 3.1.26.12]
* rhlB (ES15_3702): ATP-dependent RNA helicase RhlB [K03732; EC 5.6.2.7]
* eno (ES15_0782): enolase [K01689; EC 4.2.1.11]
* ES15_3510: polynucleotide phosphorylase/polyadenylase [K00962; EC 2.7.7.8]
* rhlE (ES15_2642): ATP-dependent RNA helicase RhlE [K11927; EC 5.6.2.7]
* rnr (ES15_0491): exoribonuclease R [K12573; EC 3.1.13.1]
* deaD (ES15_3508): ATP-dependent RNA helicase DeaD [K05592; EC 5.6.2.7]
* recQ (ES15_3669): ATP-dependent DNA helicase RecQ [K03654; EC 5.6.2.4]
* rho (ES15_3700): transcription termination factor Rho [K03628]
* pfk1 (ES15_0100): 6-phosphofructokinase 1 [K00850; EC 2.7.1.11]
* dnaK (ES15_3303): chaperone protein DnaK [K04043]
* groEL (ES15_0460): chaperonin GroEL [K04077; EC 5.6.1.7]
* hfq (ES15_0484): RNA-binding protein Hfq [K03666]
* ppk (ES15_1031): polyphosphate kinase [K00937; EC 2.7.4.1]
* pcnB (ES15_3185): poly(A) polymerase I [K00970; EC 2.7.7.19]

Name of this pathway: RNA degradation - Cronobacter sakazakii ES15
KEGG pathway csk03018
Class: Genetic Information Processing > Folding, sorting and degradation
